# Protein modification > cysteine disulfide formation > endoplasmic reticulum > protein disulfide isomerase (PDI-M)

Organism: Durio zibethinus
Source: MapMan bin assignment (PLAZA 5.0)

Genes assigned to this bin (2):
- Duzib133G0852
- Duzib138G0538

Identifier: 18.12.1.2
Parent bin: Protein modification > cysteine disulfide formation > endoplasmic reticulum
